Regulon: Bostr.26833s0222 targets
Species: Boechera stricta
Database: PlantRegMap
Method: promoter scan with the factor's binding motif, no further support

Genes with the motif in their promoter (133):
Bostr.0124s0148, Bostr.0556s0462, Bostr.0568s0217, Bostr.0568s0300, Bostr.0568s0378, Bostr.0568s0564, Bostr.0597s0089, Bostr.0597s0102, Bostr.0597s0134, Bostr.0697s0098, Bostr.10040s0036, Bostr.10040s0284, Bostr.10040s0299, Bostr.10040s0343, Bostr.10199s0090, Bostr.10199s0103, Bostr.10273s0027, Bostr.1040s0051, Bostr.10689s0142, Bostr.12659s0078, Bostr.12659s0079, Bostr.12659s0193, Bostr.12722s0018, Bostr.13129s0114, Bostr.13129s0505,
Bostr.13158s0043, Bostr.13175s0045, Bostr.13671s0311, Bostr.13671s0353, Bostr.13671s0451, Bostr.14419s0032, Bostr.1460s0149, Bostr.15697s0286, Bostr.15697s0356, Bostr.15774s0234, Bostr.18351s0083, Bostr.18351s0208, Bostr.18351s0273, Bostr.18473s0066, Bostr.18473s0326, Bostr.19424s0104, Bostr.19424s0234, Bostr.19424s0442, Bostr.19424s1122, Bostr.19427s0034, Bostr.20055s0087, Bostr.20129s0025, Bostr.20129s0031, Bostr.20129s0322, Bostr.2021s0059,
Bostr.2128s0018, Bostr.21554s0009, Bostr.2199s0003, Bostr.22157s0008, Bostr.22157s0026, Bostr.22252s0114, Bostr.22252s0237, Bostr.23794s0113, Bostr.23794s0820, Bostr.24513s0022, Bostr.24513s0027, Bostr.24513s0120, Bostr.25219s0128, Bostr.25219s0399, Bostr.25375s0041, Bostr.25463s0170, Bostr.25463s0178, Bostr.25463s0278, Bostr.25463s0424, Bostr.25542s0109, Bostr.25849s0031, Bostr.25993s0188, Bostr.26613s0006, Bostr.26675s0080, Bostr.26675s0155,
Bostr.26675s0275, Bostr.26675s0289, Bostr.26833s0225, Bostr.26833s0576, Bostr.26833s0616, Bostr.26833s0760, Bostr.26833s0817, Bostr.26833s0892, Bostr.26833s0960, Bostr.26959s0214, Bostr.26959s0339, Bostr.26959s0365, Bostr.27895s0081, Bostr.27991s0105, Bostr.27991s0184, Bostr.2902s0024, Bostr.2902s0059, Bostr.2902s0235, Bostr.2902s0360, Bostr.29044s0114, Bostr.29505s0010, Bostr.29514s0011, Bostr.29827s0113, Bostr.29827s0114, Bostr.30275s0073,
Bostr.30275s0079, Bostr.30287s0001, Bostr.3148s0007, Bostr.3148s0202, Bostr.3148s0203, Bostr.3148s0274, Bostr.3359s0080, Bostr.3640s0151, Bostr.3640s0164, Bostr.5022s0137, Bostr.5325s0002, Bostr.5763s0021, Bostr.5776s0003, Bostr.6251s0044, Bostr.7128s0204, Bostr.7128s0205, Bostr.7200s0058, Bostr.7200s0090, Bostr.7200s0179, Bostr.7867s0046, Bostr.7867s0475, Bostr.7867s0584, Bostr.7867s0587, Bostr.7867s0627, Bostr.7867s0896,
Bostr.7867s1238, Bostr.7867s1331, Bostr.7867s1462, Bostr.7867s1500, Bostr.8819s0104, Bostr.8819s0146, Bostr.9638s0084, Bostr.9638s0092
